# Tyrosine metabolism - Sulfurimonas autotrophica
KEGG pathway sua00350
Organism: Sulfurimonas autotrophica (Prokaryotes > Bacteria > Campylobacterota > Sulfurimonas)
Derived from the reference map by orthology, which does not show that the pathway is active here.
Class: Metabolism > Amino acid metabolism

## Reactions
L-Tyrosine <=> 3-(4-Hydroxyphenyl)pyruvate. L-Tyrosine + 2-Oxoglutarate <=> 3-(4-Hydroxyphenyl)pyruvate + L-Glutamate (R00734, EC 2.6.1.1, 2.6.1.9). Catalysed by aspartate aminotransferase: Saut_1095; histidinol-phosphate aminotransferase: Saut_1648.
5-Carboxymethyl-2-hydroxymuconate <=> 5-Carboxy-2-oxohept-3-enedioate (R04379, EC 5.3.3.10). Catalysed by 5-carboxymethyl-2-hydroxymuconate isomerase: Saut_1158.
